Thymidylate biosynthesis in Hahella chejuensis KCTC 2396

Genome GCF_000012985.1 (Gammaproteobacteria); 5 of 7 orthologous groups present.

- NrdD, Anaerobic ribonucleoside-triphosphate reductase (COG1328; EC 1.1.98.6): HCH_RS31265 (WP_011400596.1, 953 aa)
  a ribonucleoside 5'-triphosphate + formate + H(+) = a 2'-deoxyribonucleoside 5'-triphosphate + CO2 + H2O
- Dcd, dCTP deaminase (COG0717; EC 3.5.4.13): HCH_RS08610 (WP_011395806.1, 188 aa)
  dCTP + H2O + H(+) = dUTP + NH4(+)
- Dut, dUTP pyrophosphatase (dUTPase) (COG0756; EC 3.6.1.23): HCH_RS04620 (WP_011394982.1, 152 aa)
  dUTP + H2O = dUMP + diphosphate + H(+)
- ThyA, Thymidylate synthase (COG0207; EC 2.1.1.45): HCH_RS26275 (WP_011399566.1, 264 aa)
  dUMP + (6R)-5,10-methylene-5,6,7,8-tetrahydrofolate = 7,8-dihydrofolate + dTMP
- Tmk, Thymidylate kinase (COG0125; EC 2.7.4.9): HCH_RS09765 (WP_011396048.1, 208 aa)
  dTMP + ATP = dTDP + ADP
Not found in this genome: Dut2 (COG4508), ThyX (COG1351)
